Homologous recombination - Pantoea alhagi
KEGG pathway palh03440
Organism: Pantoea alhagi (Prokaryotes > Bacteria > Enterobacteria > Pantoea)
Derived from the reference map by orthology, which does not show that the pathway is active here.
Class: Genetic Information Processing > Replication and repair

## Genes
B1H58_11125: single-stranded-DNA-specific exonuclease RecJ [K07462; EC 3.1.-.-]
B1H58_09340: ssDNA-binding protein [K03111]
B1H58_20525: single-stranded DNA-binding protein [K03111]
B1H58_07510: DNA replication/repair protein RecF [K03629]
B1H58_12325: DNA repair protein RecO [K03584]
B1H58_01700: recombination protein RecR [K06187]
B1H58_11640: recombinase RecA [K03553]
B1H58_07840: DNA polymerase I [K02335; EC 2.7.7.7]
B1H58_16040: Holliday junction branch migration protein RuvA [K03550]
B1H58_16045: Holliday junction branch migration DNA helicase RuvB [K03551; EC 5.6.2.4]
B1H58_16035: crossover junction endodeoxyribonuclease RuvC [K01159; EC 3.1.21.10]
B1H58_07920: ATP-dependent DNA helicase RecG [K03655; EC 5.6.2.4]
B1H58_11345: exodeoxyribonuclease V subunit beta [K03582; EC 3.1.11.5]
B1H58_11335: exodeoxyribonuclease V subunit gamma [K03583; EC 3.1.11.5]
B1H58_11350: exodeoxyribonuclease V subunit alpha [K03581; EC 3.1.11.5]
B1H58_03000: DNA polymerase III subunit alpha [K02337; EC 2.7.7.7]
B1H58_07515: DNA polymerase III subunit beta [K02338; EC 2.7.7.7]
B1H58_01710: DNA polymerase III subunit gamma/tau [K02343; EC 2.7.7.7]
B1H58_01385: DNA polymerase III subunit delta [K02340; EC 2.7.7.7]
B1H58_19740: DNA polymerase III subunit delta' [K02341; EC 2.7.7.7]
B1H58_02855: DNA polymerase III subunit epsilon [K02342; EC 2.7.7.7]
B1H58_15260: DNA polymerase III subunit theta [K02345; EC 2.7.7.7]
B1H58_16140: DNA polymerase III subunit theta [K02345; EC 2.7.7.7]
B1H58_20350: DNA polymerase III subunit theta [K02345; EC 2.7.7.7]
B1H58_20635: DNA polymerase III subunit theta [K02345; EC 2.7.7.7]
B1H58_04860: DNA polymerase III subunit chi [K02339; EC 2.7.7.7]
B1H58_04175: DNA polymerase III subunit psi [K02344; EC 2.7.7.7]
B1H58_08290: primosomal protein N' [K04066; EC 5.6.2.4]
B1H58_10010: primosomal replication protein N [K02686]
B1H58_07425: primosomal protein DnaI [K02317]
